One subsystem of EMBL GEMs Pseudooceanicola atlanticus 22II s11g, a genome-scale metabolic model of Pseudooceanicola atlanticus 22II s11g: 3 reactions and 2 genes.
The model file names no subsystems; reactions are grouped by the subsystem or pathway that their identifiers have in BiGG, VMH, KEGG or MetaCyc, so a group may be only a fragment of its pathway.

reaction | equation | compartment | EC | gene rule | PMID
L-2,3,4,5-tetrahydrodipicolinate N2-acetyltransferase | Acetyl-CoA + H2O + 2,3,4,5-Tetrahydrodipicolinate → CoA + N-Acetyl-L-2-amino-6-oxopimelate | cytosol | 2.3.1.89 | WP_081979712.1 | -
E N-acetyl-L,L-diaminopimelate aminotransferase | L-Glutamate + N-Acetyl-L-2-amino-6-oxopimelate ⇌ 2-Oxoglutarate + N6-Acetyl-LL-2,6-diaminoheptanedioate | cytosol | 2.6.1.- | HF937_RS16035 | -
N-acetyl-L,L-diaminopimelate deacetylase | H2O + N6-Acetyl-LL-2,6-diaminoheptanedioate ⇌ LL-2,6-Diaminoheptanedioate + Acetate | cytosol | 3.5.1.47 | - | -

Genes: HF937_RS16035, WP_081979712.1

Subsystem: Lysine biosynthesis